Organism: Sanguibacter antarcticus. Proteins placed by automatic annotation (unreviewed entries).

Member: phosphoenolpyruvate guanylyltransferase (EC 2.7.7.105). Genes: fbiD (ATL42_1462, A0A2A9E5E0)
  phosphoenolpyruvate + GTP + H(+) = enolpyruvoyl-2-diphospho-5'-guanosine + diphosphate [RHEA:30519]

Pathway: coenzyme F420 biosynthesis (cofactor biosynthesis) in Sanguibacter antarcticus.
